# Pentose and glucuronate interconversions - Pseudocercospora fijiensis
KEGG pathway pfj00040
Organism: Pseudocercospora fijiensis (Eukaryotes > Fungi > Ascomycetes > Dothideomycetes)
Genes are placed on KEGG's reference pathway by orthology. The organism may not use every step.
Class: Metabolism > Carbohydrate metabolism

[Pectin degradation (module M00081, complete in this genome)]
Step 1: Pectin => Pectate. Pectin + n H2O <=> n Methanol + Pectate (R02362, EC 3.1.1.11). Catalysed by pectinesterase: MYCFIDRAFT_48229.
Step 2: Pectate => Digalacturonate. Pectate + H2O <=> Digalacturonate + Pectate (R02360, EC 3.2.1.15). Catalysed by polygalacturonase: MYCFIDRAFT_186861, MYCFIDRAFT_188337.
Step 3: Digalacturonate => D-Galacturonate. Digalacturonate + H2O <=> 2 D-Galacturonate (R07413, EC 3.2.1.67). Catalysed by galacturan 1,4-alpha-galacturonidase: MYCFIDRAFT_197973, MYCFIDRAFT_46959.

[Glucuronate pathway (uronate pathway) (module M00014, partly present)]
Step 1: UDP-glucose <=> UDP-glucuronate. UDP-glucose + H2O + 2 NAD+ <=> UDP-glucuronate + 2 NADH + 2 H+ (R00286, EC 1.1.1.22). Catalysed by UDPglucose 6-dehydrogenase: MYCFIDRAFT_187048, MYCFIDRAFT_205113, MYCFIDRAFT_216448.
Step 2: UDP-glucuronate <=> beta-D-Glucuronoside. Reaction R01383. No gene is listed for this step.
Step 3: beta-D-Glucuronoside => D-Glucuronate. Reaction R01478. No gene is listed for this step.
Step 4: D-Glucuronate <=> L-Gulonate. L-Gulonate + NADP+ <=> D-Glucuronate + NADPH + H+ (R01481, EC 1.1.1.2). Catalysed by alcohol dehydrogenase (NADP+): MYCFIDRAFT_125371, MYCFIDRAFT_133562, MYCFIDRAFT_163493, MYCFIDRAFT_191497, MYCFIDRAFT_209749, MYCFIDRAFT_46991, MYCFIDRAFT_64526.
Step 5: L-Gulonate <=> 3-Dehydro-L-gulonate. Reaction R02640. No gene is listed for this step.
Step 6: 3-Dehydro-L-gulonate <=> L-Xylulose. 3-Dehydro-L-gulonate <=> L-Xylulose + CO2 (R01905, EC 4.1.1.34). Catalysed by dehydro-L-gulonate decarboxylase: MYCFIDRAFT_214637.
Step 7: L-Xylulose <=> Xylitol. Xylitol + NADP+ <=> L-Xylulose + NADPH + H+ (R01904, EC 1.1.1.10). Catalysed by L-xylulose reductase: MYCFIDRAFT_41802; L-xylulose reductase: MYCFIDRAFT_71664.
Step 8: Xylitol <=> D-Xylulose. Xylitol + NAD+ <=> D-Xylulose + NADH + H+ (R01896, EC 1.1.1.14, 1.1.1.9). Catalysed by L-iditol 2-dehydrogenase: MYCFIDRAFT_75620; D-xylulose reductase: MYCFIDRAFT_85679, MYCFIDRAFT_89205.
Step 9: D-Xylulose <=> D-Xylulose 5-phosphate. ATP + D-Xylulose <=> ADP + D-Xylulose 5-phosphate (R01639, EC 2.7.1.17). Catalysed by xylulokinase: MYCFIDRAFT_184774.

[Galacturonate degradation, fungi, galacturonate => glycerol (module M00630, partly present)]
Step 1: D-Galacturonate => L-Galactonate. L-Galactonate + NADP+ <=> D-Galacturonate + NADPH + H+ (R07676, EC 1.1.1.365, 1.1.1.-). Catalysed by D-galacturonate reductase: MYCFIDRAFT_28331; D-galacturonate reductase: MYCFIDRAFT_85826. Alternatively: L-Galactonate + NAD+ <=> D-Galacturonate + NADH + H+ (R10565, EC 1.1.1.-). Catalysed by D-galacturonate reductase: MYCFIDRAFT_28331.
Step 2: L-Galactonate => 2-Dehydro-3-deoxy-L-galactonate. L-Galactonate <=> 2-Dehydro-3-deoxy-L-galactonate + H2O (R10532, EC 4.2.1.146). Catalysed by L-galactonate dehydratase: MYCFIDRAFT_37783.
Step 3: 2-Dehydro-3-deoxy-L-galactonate => L-Glyceraldehyde. Reaction R10550. No gene is listed for this step.
Step 4: L-Glyceraldehyde => Glycerol. Reaction R10563. No gene is listed for this step.

[Further reactions]
* D-Glucose 1-phosphate => UDP-glucose. UTP + D-Glucose 1-phosphate <=> Diphosphate + UDP-glucose (R00289, EC 2.7.7.9). Catalysed by UTP--glucose-1-phosphate uridylyltransferase: MYCFIDRAFT_88125.
* Xylitol <=> D-Xylose. Xylitol + NADP+ <=> D-Xylose + NADPH + H+ (R01431, EC 1.1.1.307, 1.1.1.431). Catalysed by D-xylose reductase: MYCFIDRAFT_187110; D-xylose/L-arabinose reductase (NADPH): MYCFIDRAFT_209507.
* D-Xylonate <=> 2-Dehydro-3-deoxy-D-xylonate. D-Xylonate <=> 2-Dehydro-3-deoxy-D-xylonate + H2O (R02429, EC 4.2.1.82). Catalysed by xylonate dehydratase: MYCFIDRAFT_42347.
* D-Xylose => D-Xylonolactone. D-Xylose + NADP+ <=> D-Xylonolactone + NADPH + H+ (R01430, EC 1.1.1.179). Catalysed by D-xylose 1-dehydrogenase (NADP+, D-xylono-1,5-lactone-forming): MYCFIDRAFT_184262.
* D-Xylose => Xylitol. Xylitol + NAD+ <=> D-Xylose + NADH + H+ (R09477, EC 1.1.1.307, 1.1.1.430). Catalysed by D-xylose reductase: MYCFIDRAFT_187110.
* Pectate => D-Galacturonate. Pectate + H2O <=> D-Galacturonate + Pectate (R01982, EC 3.2.1.15, 3.2.1.67). Catalysed by polygalacturonase: MYCFIDRAFT_186861, MYCFIDRAFT_188337; galacturan 1,4-alpha-galacturonidase: MYCFIDRAFT_197973, MYCFIDRAFT_46959.
* Pectate => 4-(4-Deoxy-alpha-D-gluc-4-enuronosyl)-D-galacturonate. Pectate <=> 4-(4-Deoxy-alpha-D-gluc-4-enuronosyl)-D-galacturonate + Pectate (R02361, EC 4.2.2.2). Catalysed by pectate lyase: MYCFIDRAFT_84159; pectate lyase: MYCFIDRAFT_23004.
* 2-Dehydro-3-deoxy-D-gluconate <=> (4S)-4,6-Dihydroxy-2,5-dioxohexanoate. 2-Dehydro-3-deoxy-D-gluconate + NAD+ <=> (4S)-4,6-Dihydroxy-2,5-dioxohexanoate + NADH + H+ (R01542, EC 1.1.1.127). Catalysed by 2-dehydro-3-deoxy-D-gluconate 5-dehydrogenase: MYCFIDRAFT_134724, MYCFIDRAFT_28145, MYCFIDRAFT_58526.
* D-Ribulose <=> D-Ribulose 5-phosphate. ATP + D-Ribulose <=> ADP + D-Ribulose 5-phosphate (R01526, EC 2.7.1.47). Catalysed by D-ribulokinase: MYCFIDRAFT_53714.
* L-Arabitol <=> L-Arabinose. L-Arabitol + NAD+ <=> L-Arabinose + NADH + H+ (R01758, EC 1.1.1.-). Catalysed by L-arabinose reductase: MYCFIDRAFT_152559.
* L-Arabitol <=> L-Arabinose. L-Arabitol + NADP+ <=> L-Arabinose + NADPH + H+ (R01759, EC 1.1.1.-). Catalysed by D-xylose/L-arabinose reductase (NADPH): MYCFIDRAFT_209507.
* L-Arabitol <=> L-Xylulose. L-Arabitol + NAD+ <=> L-Xylulose + NADH + H+ (R01903, EC 1.1.1.12). Catalysed by L-arabinitol 4-dehydrogenase: MYCFIDRAFT_36401, MYCFIDRAFT_39289, MYCFIDRAFT_72475.
* D-Arabitol <=> D-Ribulose. D-Arabitol + NAD+ <=> D-Ribulose + NADH + H+ (R07134, EC 1.1.1.250). Catalysed by D-arabinitol 2-dehydrogenase: MYCFIDRAFT_203082.

[Modules complete in this genome]
* Pectin degradation (M00081)
